Lipoteichoic acid biosynthesis in Weissella cibaria

Class: Cell wall biogenesis. Proteins placed by automatic annotation (unreviewed entries).

Member: D-alanine--[D-alanyl-carrier protein] ligase (EC 6.2.1.54). Genes: dltA (QX99_00541, A0A0D1JKE4)
  holo-[D-alanyl-carrier protein] + D-alanine + ATP = D-alanyl-[D-alanyl-carrier protein] + AMP + diphosphate [RHEA:55132]
Other members. Genes: QX99_00538 (A0A0D1LNY8), QX99_00540 (A0A0D1LTJ1), dltC (QX99_00539, A0A0D1M651)
